CRISPR-Cas system in Acidilobus saccharovorans 345-15

Genome GCF_000144915.1 (Crenarchaeota); 10 of 46 orthologous groups present.

- Cmr4, CRISPR-Cas system type III CMR-effector complex subunit Cmr4, RAMP superfamily Cas7 group (COG1336): ASAC_RS00060 (WP_083773977.1, 298 aa)
- Cas2, CRISPR/Cas system-associated endoribonuclease Cas2 (COG1343): ASAC_RS00020 (WP_013265926.1, 94 aa)
- Cas10, CRISPR/Cas system-associated protein Cas10, large subunit of type III CRISPR-Cas systems, contains HD superfamily nuclease domain (COG1353): ASAC_RS00040 (WP_013265930.1, 963 aa)
- Cas4, CRISPR/Cas system-associated exonuclease Cas4, RecB family (COG1468): ASAC_RS00015 (WP_013265925.1, 182 aa), ASAC_RS01765 (WP_238523635.1, 208 aa)
- Csx1, CRISPR/Cas system-associated protein Csx1, contains CARF domain (COG1517): ASAC_RS00065 (WP_013265935.1, 530 aa)
- Cas1, CRISPR-Cas system-associated integrase Cas1 (COG1518): ASAC_RS00025 (WP_013265927.1, 329 aa)
- Cmr6, CRISPR/Cas system CMR subunit Cmr6, Cas7 group, RAMP superfamily (COG1604): ASAC_RS00045 (WP_013265931.1, 250 aa)
- Csm6, CRISPR-Cas system-associated protein Csm6, contains CARF domain (COG4006): ASAC_RS00075 (WP_048812679.1, 289 aa)
- Cas4, CRISPR/Cas system-associated exonuclease Cas4, RecB family (COG4343): ASAC_RS00030 (WP_013265928.1, 265 aa)
- Cas6a, CRISPR/Cas system endoribonuclease Cas6, RAMP superfamily (COG5551): ASAC_RS00005 (WP_013265923.1, 310 aa)
Not found in this genome: Cas3 (COG1203), Csm5 (COG1332), Csm3 (COG1337), Cmr1 (COG1367), Csm2 (COG1421), Csm4 (COG1567), Cas6 (COG1583), Cas5 (COG1688), Cmr3 (COG1769), Cas7 (COG1857), Cas3 (COG2254), Cmr5 (COG3337), Csa3 (COG3415), Cas9 (COG3513), Cas7 (COG3649), Cas10d (COG5930), Cas12a (COG5931), Cas3f (COG5932), Cas5f (COG5933), Cas6e (COG5934), Cas6f (COG5935), Cas7f (COG5936), Cas8a4 (COG5937), Cas8b1 (COG5938), Cas8b2 (COG5939), Cas8b3 (COG5940), Cas8c (COG5941), Cas8e (COG5942), Cas8f (COG5943), Cas8g1 (COG5944), Csb1gr7 (COG5945), Csb5gr5 (COG5946), Csc1gr5 (COG5947), Csc2gr7 (COG5948), Cse2gr11 (COG5949), Csx10gr5 (COG5950)
